A KEGG organism pathway
Organism: Pseudothermotoga hypogea (Prokaryotes > Bacteria > Thermotogota > Pseudothermotoga)
Genes are placed on KEGG's reference pathway by orthology. The organism may not use every step.
Only part of this genome's gene assignments is listed here.

## Genes
- AJ81_04740: serine protease [K04771; EC 3.4.21.107]

This pathway is Cationic antimicrobial peptide (CAMP) resistance - Pseudothermotoga hypogea.
KEGG pathway phy01503
Class: Human Diseases > Drug resistance: antimicrobial

Cationic antimicrobial peptides (CAMPs) play an important role in host defense against microbial infection and are key components of the innate immune response. These are found among all classes of life ranging from prokaryotes to humans. In addition to the natural peptides, thousands of synthetic variants have been produced. CAMPs weaken the integrity of the bacterial inner and outer membranes and subsequently kill bacterial cells. On the other hand, bacteria have developed a number of mechanisms against CAMPs. These resistance mechanisms include decreased affinity to CAMPs by substitution of anionic cell surface constituents with cationic molecules; biosynthesis and crosslinking of cell envelope components; external trapping mechanisms that bind or neutralize the CAMPs by direct secretion of proteins, or the release of CAMPs binding molecules from the host cell surface; membrane efflux pumps; and production of peptidases.
